FoF1-type ATP synthase in Anaerotruncus colihominis VE303-02

Genome GCF_023008305.1 (Clostridia); 1 of 12 orthologous groups present.

- AtpE, FoF1-type ATP synthase, membrane subunit c/Archaeal/vacuolar-type H+-ATPase, subunit K (COG0636; EC 7.1.2.2): K5I23_RS01230 (WP_024730721.1, 160 aa), K5I23_RS06860 (WP_040341760.1, 142 aa)
Not found in this genome: AtpA (COG0056), AtpD (COG0055), AtpG (COG0224), AtpH (COG0712), AtpC (COG0355), AtpB (COG0356), AtpF (COG0711), AtpI (COG3312), AtpZ (COG5336), Atp1 (COG5756), AtpR (COG5757)
